Organism: Sorghum bicolor
Source: MapMan bin assignment (PLAZA 5.0)

Genes assigned to this bin (2):
- LOC110434686 (3-ketoacyl-CoA thiolase 2, peroxisomal-like)
- LOC8059276 (3-ketoacyl-CoA thiolase 2, peroxisomal)

MapMan bin: Secondary metabolism > phenolics > flavonoid biosynthesis > polyketide/acetate pathway > 3-ketoacyl-CoA thiolase (KAT)
Identifier: 9.2.2.1.3
Parent bin: Secondary metabolism > phenolics > flavonoid biosynthesis > polyketide/acetate pathway
